Organism: Xiphophorus maculatus. Proteins placed by automatic annotation (unreviewed entries).

Member: sphingomyelin phosphodiesterase (EC 3.1.4.12). Genes: ENSXMAG00000015899.2 (M4AN87)
  a sphingomyelin + H2O = phosphocholine + an N-acylsphing-4-enine + H(+) [RHEA:19253]
  an N-(acyl)-sphingosylphosphocholine + H2O = an N-acyl-sphingoid base + phosphocholine + H(+) [RHEA:45300]
  1-O-octadecyl-sn-glycero-3-phosphocholine + H2O = 1-O-octadecyl-sn-glycerol + phosphocholine + H(+) [RHEA:39923]
  a sphingosylphosphocholine + H2O = a sphingoid base + phosphocholine + H(+) [RHEA:45296]
  1-hexadecanoyl-sn-glycero-3-phosphocholine + H2O = 1-hexadecanoyl-sn-glycerol + phosphocholine + H(+) [RHEA:41119]
  N-(hexadecanoyl)-sphing-4-enine-1-phosphocholine + H2O = N-hexadecanoylsphing-4-enine + phosphocholine + H(+) [RHEA:45644]
  N-(15Z-tetracosenoyl)sphing-4-enine-1-phosphocholine + H2O = N-(15Z-tetracosenoyl)-sphing-4-enine + phosphocholine + H(+) [RHEA:45320]
  N-(tetracosanoyl)-sphing-4-enine-1-phosphocholine + H2O = N-tetracosanoyl-sphing-4-enine + phosphocholine + H(+) [RHEA:45324]
Member: sphingomyelin phosphodiesterase (EC 3.1.4.12). Genes: ENSXMAG00000015899.2 (A0A3B5QMS0)
  a sphingomyelin + H2O = phosphocholine + an N-acylsphing-4-enine + H(+) [RHEA:19253]
  an N-(acyl)-sphingosylphosphocholine + H2O = an N-acyl-sphingoid base + phosphocholine + H(+) [RHEA:45300]
  1-O-octadecyl-sn-glycero-3-phosphocholine + H2O = 1-O-octadecyl-sn-glycerol + phosphocholine + H(+) [RHEA:39923]
  a sphingosylphosphocholine + H2O = a sphingoid base + phosphocholine + H(+) [RHEA:45296]
  1-hexadecanoyl-sn-glycero-3-phosphocholine + H2O = 1-hexadecanoyl-sn-glycerol + phosphocholine + H(+) [RHEA:41119]
  N-(hexadecanoyl)-sphing-4-enine-1-phosphocholine + H2O = N-hexadecanoylsphing-4-enine + phosphocholine + H(+) [RHEA:45644]
  N-(tetracosanoyl)-sphing-4-enine-1-phosphocholine + H2O = N-tetracosanoyl-sphing-4-enine + phosphocholine + H(+) [RHEA:45324]
  N-(15Z-tetracosenoyl)sphing-4-enine-1-phosphocholine + H2O = N-(15Z-tetracosenoyl)-sphing-4-enine + phosphocholine + H(+) [RHEA:45320]
Member: sphingomyelin phosphodiesterase (EC 3.1.4.12). Genes: ENSXMAG00000013998.2 (M4AHT4)
  a sphingomyelin + H2O = phosphocholine + an N-acylsphing-4-enine + H(+) [RHEA:19253]
  N-(hexadecanoyl)-sphing-4-enine-1-phosphocholine + H2O = N-hexadecanoylsphing-4-enine + phosphocholine + H(+) [RHEA:45644]
Member: ceramidase (EC 3.5.1.23). Genes: ENSXMAG00000002576.2 (M3ZK33), ENSXMAG00000005820.2 (M3ZUE7), ENSXMAG00000014002.2 (M4AHU0)
  an N-acylsphing-4-enine + H2O = sphing-4-enine + a fatty acid [RHEA:20856]
  N-(9Z-octadecenoyl)-sphing-4-enine + H2O = sphing-4-enine + (9Z)-octadecenoate [RHEA:41299]
  an N-acylsphinganine + H2O = sphinganine + a fatty acid [RHEA:33551]
Member. Genes: ENSXMAG00000001224.2 (M3ZGB3), ENSXMAG00000010322.2 (M4A7E6), ENSXMAG00000011800.2 (M4ABJ1), ENSXMAG00000014591.2 (M4AJJ4), ENSXMAG00000016508.2 (M4AQ27), ENSXMAG00000017186.2 (M4ARY9), ENSXMAG00000018778.2 (M4AWJ9), ENSXMAG00000028396.1 (A0A3B5Q5E9), ENSXMAG00000023244.1 (A0A3B5R9E6)
  sphinganine + octadecanoyl-CoA = N-(octadecanoyl)-sphinganine + CoA + H(+) [RHEA:36547]
Member. Genes: ENSXMAG00000005041.2 (M3ZS64)
  N-(9Z-octadecenoyl)-sphing-4-enine + UDP-alpha-D-xylose = beta-D-xylosyl-(1<->1')-N-(9Z-octadecenoyl)-sphing-4-enine + UDP + H(+) [RHEA:70247]
  UDP-alpha-D-xylose + an N-acylsphing-4-enine = a beta-D-xylosyl-(1<->1')-N-acylsphing-4-enine + UDP + H(+) [RHEA:70243]
Other members. Genes: ENSXMAG00000022815.1 (A0A3B5Q6M1)

Pathway: sphingolipid metabolism (lipid metabolism) in Xiphophorus maculatus.
